Ether lipid metabolism - Ostreococcus tauri
KEGG pathway ota00565
Organism: Ostreococcus tauri (Eukaryotes > Plants > Green algae > Mamiellophyceae)
Projected from a reference pathway through KEGG orthologs, so not all of it need apply to this organism.
Class: Metabolism > Lipid metabolism

Reactions:
O-1-Alk-1-enyl-2-acyl-sn-glycero-3-phosphoethanolamine => 1-(1-Alkenyl)-sn-glycero-3-phosphoethanolamine. O-1-Alk-1-enyl-2-acyl-sn-glycero-3-phosphoethanolamine + H2O <=> 1-(1-Alkenyl)-sn-glycero-3-phosphoethanolamine + Carboxylate (R07379, EC 3.1.1.4). Catalysed by TAG lipase / steryl ester hydrolase / phospholipase A2 / LPA acyltransferase: OT_ostta06g03200, OT_ostta17g02080.
O-1-Alk-1-enyl-2-acyl-sn-glycero-3-phosphoethanolamine <=> 1-Alkenyl-2-acylglycerol. O-1-Alk-1-enyl-2-acyl-sn-glycero-3-phosphoethanolamine + CMP <=> 1-Alkenyl-2-acylglycerol + CDP-ethanolamine (R07384, EC 2.7.8.1). Catalysed by choline/ethanolamine phosphotransferase: OT_ostta07g02580.
1-Alkyl-2-acetyl-sn-glycerol => 2-Acetyl-1-alkyl-sn-glycero-3-phosphocholine. CDP-choline + 1-Alkyl-2-acetyl-sn-glycerol <=> CMP + 2-Acetyl-1-alkyl-sn-glycero-3-phosphocholine (R04321, EC 2.7.8.2). Catalysed by choline/ethanolamine phosphotransferase: OT_ostta07g02580.
2-Acetyl-1-alkyl-sn-glycero-3-phosphocholine => 1-Organyl-2-lyso-sn-glycero-3-phosphocholine. 2-Acetyl-1-alkyl-sn-glycero-3-phosphocholine + H2O <=> 1-Organyl-2-lyso-sn-glycero-3-phosphocholine + Acetate (R04452, EC 3.1.1.47). Catalysed by platelet-activating factor acetylhydrolase: OT_ostta17g01420, OT_ostta14g02410.
1-Organyl-2-lyso-sn-glycero-3-phosphocholine => 2-Acetyl-1-alkyl-sn-glycero-3-phosphocholine. Acetyl-CoA + 1-Organyl-2-lyso-sn-glycero-3-phosphocholine <=> CoA + 2-Acetyl-1-alkyl-sn-glycero-3-phosphocholine (R03437, EC 2.3.1.67). Catalysed by lysophospholipid acyltransferase: OT_ostta18g00810.
1-Radyl-2-acyl-sn-glycero-3-phosphocholine => 1-Organyl-2-lyso-sn-glycero-3-phosphocholine. 1-Radyl-2-acyl-sn-glycero-3-phosphocholine + H2O <=> 1-Organyl-2-lyso-sn-glycero-3-phosphocholine + Carboxylate (R07387, EC 3.1.1.4). Catalysed by TAG lipase / steryl ester hydrolase / phospholipase A2 / LPA acyltransferase: OT_ostta06g03200, OT_ostta17g02080.
1-Alkyl-2-acylglycerol => 1-Alkyl-2-acylglycerophosphoethanolamine. CDP-ethanolamine + 1-Alkyl-2-acylglycerol <=> CMP + 1-Alkyl-2-acylglycerophosphoethanolamine (R06364, EC 2.7.8.1). Catalysed by choline/ethanolamine phosphotransferase: OT_ostta07g02580.
1-Alkyl-2-acylglycerol => 1-Radyl-2-acyl-sn-glycero-3-phosphocholine. 1-Alkyl-2-acylglycerol + CDP-choline <=> 1-Radyl-2-acyl-sn-glycero-3-phosphocholine + CMP (R07389, EC 2.7.8.2). Catalysed by choline/ethanolamine phosphotransferase: OT_ostta07g02580.
